Organism: Streptomyces ferrugineus. Proteins placed by automatic annotation (unreviewed entries).

Sub-pathway: (R)-pantoate from 3-methyl-2-oxobutanoate
Step 1 of 2: 3-methyl-2-oxobutanoate hydroxymethyltransferase (EC 2.1.2.11). Genes: panB (IM697_10555, A0A7M2SR91)
  (6R)-5,10-methylene-5,6,7,8-tetrahydrofolate + 3-methyl-2-oxobutanoate + H2O = 2-dehydropantoate + (6S)-5,6,7,8-tetrahydrofolate [RHEA:11824]
Step 2 of 2: 2-dehydropantoate 2-reductase (EC 1.1.1.169). Genes: IM697_09845 (A0A7M2T0P1)
  (R)-pantoate + NADP(+) = 2-dehydropantoate + NADPH + H(+) [RHEA:16233]

Sub-pathway: beta-alanine from L-aspartate
Step 1 of 1: aspartate 1-decarboxylase (EC 4.1.1.11). Genes: panD (IM697_27385, A0A7M2SC56)
  L-aspartate + H(+) = beta-alanine + CO2 [RHEA:19497]

Sub-pathway: (R)-pantothenate from (R)-pantoate and beta-alanine
Step 1 of 1: pantoate--beta-alanine ligase (AMP-forming) (EC 6.3.2.1). Genes: panC (IM697_42075, A0A7M2SJQ1)
  (R)-pantoate + beta-alanine + ATP = (R)-pantothenate + AMP + diphosphate + H(+) [RHEA:10912]

Pathway: (R)-pantothenate biosynthesis (cofactor biosynthesis) in Streptomyces ferrugineus.
